# Phagosome - Aspergillus puulaauensis
KEGG pathway apuu04145
Organism: Aspergillus puulaauensis (Eukaryotes > Fungi > Ascomycetes > Eurotiomycetes)
Projected from a reference pathway through KEGG orthologs, so not all of it need apply to this organism.
Class: Cellular Processes > Transport and catabolism

Phagocytosis is the process of taking in relatively large particles by a cell, and is a central mechanism in the tissue remodeling, inflammation, and defense against infectious agents. A phagosome is formed when the specific receptors on the phagocyte surface recognize ligands on the particle surface. After formation, nascent phagosomes progressively acquire digestive characteristics. This maturation of phagosomes involves regulated interaction with the other membrane organelles, including recycling endosomes, late endosomes and lysosomes. The fusion of phagosomes and lysosomes releases toxic products that kill most bacteria and degrade them into fragments. However, some bacteria have strategies to escape the bactericidal mechanisms associated with phagocytosis and survive within host phagocytes.

## Interactions and regulation (reference wiring, genes placed by orthology)
  Key: -> activation, -| inhibition, => induced expression, =| repressed expression, --- binding, -+- dissociation, ..> indirect effect, -/- lost interaction, ... state change.
  YPT52/VPS21 --- VPS34
  the complex of APUU_70949A [DYNC1LI] + APUU_12069S [RAB7A] --- TUB2

## Genes
  VPS34 (APUU_71004A): phosphatidylinositol (PI) 3-kinase [K00914; EC 2.7.1.137]
  FAB1 (APUU_41365A): 1-phosphatidylinositol-3-phosphate 5-kinase [K00921; EC 2.7.1.150]
  APUU_70716A: uncharacterized protein [K01077; EC 3.1.3.1]
  VMA13 (APUU_50526A): V-type H+-transporting ATPase subunit H [K02144]
  VMA1 (APUU_41553A): H(+)-transporting V1 sector ATPase subunit A [K02145; EC 7.1.2.2]
  VMA6 (APUU_30343S): V-type H+-transporting ATPase subunit d [K02146]
  VMA2 (APUU_51258S): V-type H+-transporting ATPase subunit B [K02147]
  VMA5 (APUU_50545S): V-type H+-transporting ATPase subunit C [K02148]
  VMA8 (APUU_12049S): V-type H+-transporting ATPase subunit D [K02149]
  VMA4 (APUU_10408A): V-type H+-transporting ATPase subunit E [K02150]
  VMA7 (APUU_10893A): V-type H+-transporting ATPase subunit F [K02151]
  APUU_31572A: uncharacterized protein [K02152]
  VMA9 (APUU_10880A): V-type H+-transporting ATPase subunit e [K02153]
  APUU_10314S: V-type H+-transporting ATPase subunit a [K02154]
  VPH1_1 (APUU_40966A): V-type H+-transporting ATPase subunit a [K02154]
  VMA3 (APUU_30434A): V-type H+-transporting ATPase 16kDa proteolipid subunit [K02155]
  VMA11 (APUU_71014A): V-type H+-transporting ATPase 16kDa proteolipid subunit [K02155]
  VMA16 (APUU_80328S): V-type H+-transporting ATPase 21kDa proteolipid subunit [K03661]
  RAC1 (APUU_31156S): Rho GTPase protein rac1 [K04392]
  APUU_51288A: uncharacterized protein [K04648]
  SSS1 (APUU_70791A): Sec61p translocation complex subunit [K07342]
  TUB2 (APUU_50560S): tubulin beta [K07375]
  YPT52 (APUU_40551A): GTP-binding protein of the rab/ypt [K07888, K07889]
  VPS21 (APUU_30944A): vacuolar protein sorting-associated protein 21 [K07889]
  APUU_12069S: uncharacterized protein [K07897; EC 3.6.5.2]
  APUU_60280S: uncharacterized protein [K08054]
  VPS15 (APUU_11509S): serine/threonine-protein kinase [K08333; EC 2.7.11.1]
  ATG6 (APUU_21698S): autophagy protein 6 [K08334]
  ATG12 (APUU_21355S): ubiquitin-like protein [K08336]
  ATG7 (APUU_80622S): autophagy protein 7 [K08337]
  ATG5 (APUU_41288A): autophagy protein 5 [K08339]
  ATG8 (APUU_41229A): ubiquitin-like protein atg8 [K08341]
  ATG4 (APUU_31513A): cysteine protease atg4 [K08342; EC 3.4.22.-]
  ATG3 (APUU_80159S): E2-like enzyme [K08343]
  APUU_11519A: uncharacterized protein [K08515]
  SEC22 (APUU_10672A): SNAP receptor [K08517]
  SBH1 (APUU_11644A): Arf guanine nucleotide exchange factor sbh1 [K09481]
  MRL1 (APUU_40243A): cation-dependent mannose-6-phosphate receptor [K10089]
  APUU_70949A: uncharacterized protein [K10416]
  DYN2 (APUU_11641S): dynein light chain LC8-type [K10418]
  SEC61 (APUU_80156A): translocon subunit [K10956]
  VPS27 (APUU_20992S): vacuolar protein-sorting-associated protein 27 [K12182]
  RO4 (APUU_21105S): centractin [K16575]
  APUU_60192A: uncharacterized protein [K20131]
  APUU_20870S: uncharacterized protein [K20179]
  APUU_12231S: uncharacterized protein [K20180]
  APUU_20595A: uncharacterized protein [K20181]
  APUU_20816A: uncharacterized protein [K20182]
  VAM6 (APUU_70230S): vacuolar morphogenesis protein 6 [K20183]
  VPS41 (APUU_30990A): vacuolar protein sorting-associated protein 41 [K20184]
  MON1 (APUU_20969S): vacuolar fusion protein Mon1 [K20195]
  APUU_12205A: uncharacterized protein [K21249]
